Organism: Halorhodospira halochloris. Proteins placed by automatic annotation (unreviewed entries).

Sub-pathway: L-homoserine from L-aspartate
Step 1 of 3: aspartate kinase (EC 2.7.2.4). Genes: lysC (HH1059_14440, A0A0X8XCJ5)
  L-aspartate + ATP = 4-phospho-L-aspartate + ADP [RHEA:23776]
Step 2 of 3: aspartate-semialdehyde dehydrogenase (EC 1.2.1.11). Genes: asd (HH1059_10180, A0A110B5L7)
  L-aspartate 4-semialdehyde + phosphate + NADP(+) = 4-phospho-L-aspartate + NADPH + H(+) [RHEA:24284]
Step 3 of 3: homoserine dehydrogenase (EC 1.1.1.3). Genes: hom (HH1059_08500, A0A0X8X9T5)
  L-homoserine + NAD(+) = L-aspartate 4-semialdehyde + NADH + H(+) [RHEA:15757]

Sub-pathway: O-succinyl-L-homoserine from L-homoserine
Step 1 of 1: homoserine O-succinyltransferase (EC 2.3.1.46). Genes: metXS (HH1059_23550, A0A0X8XAR3)
  L-homoserine + succinyl-CoA = O-succinyl-L-homoserine + CoA [RHEA:22008]

Sub-pathway: L-homocysteine from O-succinyl-L-homoserine
Step 1 of 1. Genes: metZ (HH1059_10300, A0A110B5F7)
  O-succinyl-L-homoserine + hydrogen sulfide = L-homocysteine + succinate [RHEA:27826]

Sub-pathway: L-methionine from L-homocysteine (MetH route)
Step 1 of 1: methionine synthase (EC 2.1.1.13). Genes: metH (HH1059_22780, A0A0X8X648)
  (6S)-5-methyl-5,6,7,8-tetrahydrofolate + L-homocysteine = (6S)-5,6,7,8-tetrahydrofolate + L-methionine [RHEA:11172]

Pathway: L-methionine biosynthesis via de novo pathway (amino-acid biosynthesis) in Halorhodospira halochloris.
